MapMan bin: Protein homeostasis > autophagy > nucleation complexes
Species: Avicennia marina
Database: MapMan bin assignment (PLAZA 5.0)
Identifier: 19.3.2
Parent bin: Protein homeostasis > autophagy
Child terms with annotated genes: Protein homeostasis > autophagy > nucleation complexes > phosphatidylinositol 3-kinase component VPS34/PI3K (1); Protein homeostasis > autophagy > nucleation complexes > regulatory component VPS30/ATG6 (1); Protein homeostasis > autophagy > nucleation complexes > auxiliary ATG6-stability component TRAF1 (3); Protein homeostasis > autophagy > nucleation complexes > regulatory kinase component VPS15 (1); Protein homeostasis > autophagy > nucleation complexes > complex-I component ATG14 (2); Protein homeostasis > autophagy > nucleation complexes > complex-II component VPS38/UVRAG (1)

Protein homeostasis > autophagy > nucleation complexes > phosphatidylinositol 3-kinase component VPS34/PI3K (1):
- MSTRG.6617

Protein homeostasis > autophagy > nucleation complexes > regulatory component VPS30/ATG6 (1):
MSTRG.17337

Protein homeostasis > autophagy > nucleation complexes > auxiliary ATG6-stability component TRAF1 (3):
- MSTRG.21894
- MSTRG.24696
- MSTRG.24697

Protein homeostasis > autophagy > nucleation complexes > regulatory kinase component VPS15 (1):
MSTRG.26388

Protein homeostasis > autophagy > nucleation complexes > complex-I component ATG14 (2):
- MSTRG.24955
- MSTRG.947

Protein homeostasis > autophagy > nucleation complexes > complex-II component VPS38/UVRAG (1):
MSTRG.24610
